Lipid metabolism > lipid trafficking > endoplasmic reticulum-plastid lipid transfer > phospholipid transverse translocation > ALA-ALIS flippase complex > regulatory component ALIS
Zostera marina, MapMan bin assignment (PLAZA 5.0)

Identifier: 5.8.2.1.1.2
Parent bin: Lipid metabolism > lipid trafficking > endoplasmic reticulum-plastid lipid transfer > phospholipid transverse translocation > ALA-ALIS flippase complex

Genes assigned to this bin (3):
- Zosma01g23280
- Zosma03g17870
- Zosma04g06640
